Transport, extracellular in Acidibacillus ferrooxidans SLC66
Subsystem of EMBL GEMs Acidibacillus ferrooxidans SLC66, a genome-scale metabolic model of Acidibacillus ferrooxidans SLC66. It holds 35 reactions and 15 genes.
The model file names no subsystems; reactions are grouped by the subsystem or pathway that their identifiers have in BiGG, VMH, KEGG or MetaCyc, so a group may be only a fragment of its pathway.

1. Acetaldehyde reversible transport
   Acetaldehyde [extracellular space] <=> Acetaldehyde [cytosol]
   Genes: none (spontaneous)

2. D arabinose reversible transport
   D Arabinose [extracellular space] <=> D Arabinose [cytosol]

3. L arganine reversible transport via proton symport
   L-Arginine [extracellular space] + H+ [extracellular space] => L-Arginine [cytosol] + H+ [cytosol]
   Genes: WP_067562379.1 or (WP_067560630.1 and WP_067562379.1)

4. ARGtiDF
   L-Arginine [extracellular space] <=> L-Arginine [cytosol]
   Genes: WP_067560630.1

5. Benzoate transport (diffusion)
   Benzoate [extracellular space] <=> Benzoate [cytosol]
   Genes: none (spontaneous)

6. Lysine/Cadaverine antiporter
   1,5-Diaminopentane [cytosol] + H+ [extracellular space] + L-Lysine [extracellular space] => H+ [cytosol] + L-Lysine [cytosol] + 1,5-Diaminopentane [extracellular space]

7. LYStiDF
   L-Lysine [extracellular space] <=> L-Lysine [cytosol]
   Genes: WP_067560630.1

8. Choline transport via proton symport
   Choline [extracellular space] + H+ [extracellular space] <=> Choline [cytosol] + H+ [cytosol]

9. CO2 transporter via diffusion
   CO2 [extracellular space] <=> CO2 [cytosol]
   Genes: none (spontaneous)

10. Deoxyadenosine transport in via proton symport
   Deoxyadenosine [extracellular space] + H+ [extracellular space] => Deoxyadenosine [cytosol] + H+ [cytosol]
   Genes: WP_067564567.1

11. D lactate transport via proton symport
   H+ [extracellular space] + D-Lactate [extracellular space] <=> H+ [cytosol] + D-Lactate [cytosol]
   Genes: WP_067566555.1

12. Deoxyribose transport via ABC system
   ATP [cytosol] + H2O [cytosol] + Deoxyribose [extracellular space] => ADP [cytosol] + H+ [cytosol] + Phosphate [cytosol] + Deoxyribose [cytosol]

13. Ethanolamine transport via diffusion  extracellular
   Ethanolamine [extracellular space] <=> Ethanolamine [cytosol]

14. D-glucose transport in via proton symport
   D-Glucose [extracellular space] + H+ [extracellular space] => D-Glucose [cytosol] + H+ [cytosol]
   Genes: WP_067952686.1

15. Glycolate transport via proton symport, reversible
   Glycolate [extracellular space] + H+ [extracellular space] <=> Glycolate [cytosol] + H+ [cytosol]
   Genes: WP_067566555.1

16. Glycine reversible transport via proton symport
   Glycine [extracellular space] + H+ [extracellular space] <=> Glycine [cytosol] + H+ [cytosol]
   Genes: WP_079290325.1

17. Guanosine transport in via proton symport
   Guanosine [extracellular space] + H+ [extracellular space] => Guanosine [cytosol] + H+ [cytosol]
   Genes: WP_067564567.1

18. H2O transport via diffusion
   H2O [extracellular space] <=> H2O [cytosol]
   Genes: none (spontaneous)

19. H2St
   Hydrogen sulfide [extracellular space] <=> Hydrogen sulfide [cytosol]
   Genes: none (spontaneous)

20. Lactose transport via proton symport
   H+ [extracellular space] + Lactose [extracellular space] <=> H+ [cytosol] + Lactose [cytosol]

21. L lactate reversible transport via proton symport
   H+ [extracellular space] + L-Lactate [extracellular space] <=> H+ [cytosol] + L-Lactate [cytosol]
   Genes: WP_067566555.1

22. D mannose transport in via proton symport
   H+ [extracellular space] + D-Mannose [extracellular space] => H+ [cytosol] + D-Mannose [cytosol]
   Genes: WP_067952686.1

23. Melibiose transport in via symport
   H+ [extracellular space] + Melibiose [extracellular space] => H+ [cytosol] + Melibiose [cytosol]
   Genes: WP_067565182.1

24. Sodium proton antiporter  HNA is 11
   Sodium [cytosol] + H+ [extracellular space] => H+ [cytosol] + Sodium [extracellular space]
   Genes: WP_067564608.1 or WP_067567425.1

25. Ammonia reversible transport
   Ammonium [extracellular space] <=> Ammonium [cytosol]
   Genes: WP_082806630.1 (can also be spontaneous)

26. NO transport (diffusion)
   Nitric oxide [extracellular space] <=> Nitric oxide [cytosol]

27. O2 transport  diffusion
   O2 [extracellular space] <=> O2 [cytosol]
   Genes: none (spontaneous)

28. Phosphate reversible transport via symport
   H+ [extracellular space] + Phosphate [extracellular space] <=> H+ [cytosol] + Phosphate [cytosol]
   Genes: WP_082806853.1

29. L proline reversible transport via proton symport
   H+ [extracellular space] + L-Proline [extracellular space] <=> H+ [cytosol] + L-Proline [cytosol]
   Genes: WP_067560799.1 or WP_067565284.1 or WP_079290325.1

30. SO4t4 2
   2 Sodium [extracellular space] + Sulfate [extracellular space] => 2 Sodium [cytosol] + Sulfate [cytosol]

31. Spermidine transport out via proton antiport
   Spermidine [cytosol] + H+ [extracellular space] => H+ [cytosol] + Spermidine [extracellular space]
   Genes: WP_067562313.1

32. Urea transport via facilitate diffusion
   Urea [extracellular space] <=> Urea [cytosol]

33. Xanthosine transport in via proton symport
   H+ [extracellular space] + Xanthosine [extracellular space] <=> H+ [cytosol] + Xanthosine [cytosol]
   Genes: WP_067564567.1

34. Ornithine transport via diffusion
   Ornithine [extracellular space] <=> Ornithine [cytosol]
   Genes: WP_067560630.1

35. Putrescine/ornithine antiporter
   Ornithine [cytosol] + Putrescine [extracellular space] <=> Putrescine [cytosol] + Ornithine [extracellular space]
   Genes: WP_079289732.1

Genes: WP_067562379.1, WP_067560630.1, WP_067564567.1, WP_067566555.1, WP_067952686.1, WP_079290325.1, WP_067565182.1, WP_067564608.1, WP_067567425.1, WP_082806630.1, WP_082806853.1, WP_067560799.1, WP_067565284.1, WP_079289732.1, WP_067562313.1